Organism: Oxalicibacterium solurbis. Proteins placed by automatic annotation (unreviewed entries).

Sub-pathway: N(2)-acetyl-L-ornithine from L-glutamate
Step 1 of 4: amino-acid N-acetyltransferase (EC 2.3.1.1). Genes: argA (GCM10011430_04780, A0A8J3ATA2)
  L-glutamate + acetyl-CoA = N-acetyl-L-glutamate + CoA + H(+) [RHEA:24292]
Step 1 of 4: amino-acid N-acetyltransferase (EC 2.3.1.1); glutamate N-acetyltransferase (EC 2.3.1.35). Genes: argJ (GCM10011430_08400, A0A8J3AWZ1)
  L-glutamate + acetyl-CoA = N-acetyl-L-glutamate + CoA + H(+) [RHEA:24292]
  N(2)-acetyl-L-ornithine + L-glutamate = N-acetyl-L-glutamate + L-ornithine [RHEA:15349]
Step 2 of 4: acetylglutamate kinase (EC 2.7.2.8). Genes: argB (GCM10011430_10130, A0A8J3F5A0)
  N-acetyl-L-glutamate + ATP = N-acetyl-L-glutamyl 5-phosphate + ADP [RHEA:14629]
Step 3 of 4: N-acetyl-gamma-glutamyl-phosphate reductase (EC 1.2.1.38). Genes: argC (GCM10011430_25640, A0A8J3AXY3)
  N-acetyl-L-glutamate 5-semialdehyde + phosphate + NADP(+) = N-acetyl-L-glutamyl 5-phosphate + NADPH + H(+) [RHEA:21588]
Step 4 of 4: acetylornithine transaminase (EC 2.6.1.11). Genes: argD (GCM10011430_07440, A0A8J3AUP9)
  N(2)-acetyl-L-ornithine + 2-oxoglutarate = N-acetyl-L-glutamate 5-semialdehyde + L-glutamate [RHEA:18049]

Sub-pathway: carbamoyl phosphate from bicarbonate
Step 1 of 1: carbamoyl-phosphate synthase (glutamine-hydrolyzing) (EC 6.3.5.5). Genes: carA (GCM10011430_16270, A0A8J3F9A8)
  hydrogencarbonate + L-glutamine + 2 ATP + H2O = carbamoyl phosphate + L-glutamate + 2 ADP + phosphate + 2 H(+) [RHEA:18633]
  L-glutamine + H2O = L-glutamate + NH4(+) [RHEA:15889]
Step 1 of 1: carbamoyl-phosphate synthase (glutamine-hydrolyzing) (EC 6.3.5.5); carbamoyl-phosphate synthase (ammonia) (EC 6.3.4.16). Genes: carB (GCM10011430_16280, A0A8J3F5W2)
  hydrogencarbonate + L-glutamine + 2 ATP + H2O = carbamoyl phosphate + L-glutamate + 2 ADP + phosphate + 2 H(+) [RHEA:18633]
  hydrogencarbonate + NH4(+) + 2 ATP = carbamoyl phosphate + 2 ADP + phosphate + 2 H(+) [RHEA:18029]

Sub-pathway: L-arginine from L-ornithine and carbamoyl phosphate
Step 1 of 3: ornithine carbamoyltransferase (EC 2.1.3.3). Genes: argF (GCM10011430_06530, A0A8J3F4X5)
  carbamoyl phosphate + L-ornithine = L-citrulline + phosphate + H(+) [RHEA:19513]
Step 2 of 3: argininosuccinate synthase (EC 6.3.4.5). Genes: argG (GCM10011430_06540, A0A8J3AUJ2)
  L-citrulline + L-aspartate + ATP = 2-(N(omega)-L-arginino)succinate + AMP + diphosphate + H(+) [RHEA:10932]
Step 3 of 3: argininosuccinate lyase (EC 4.3.2.1). Genes: argH (GCM10011430_05210, A0A8J3AUV2)
  2-(N(omega)-L-arginino)succinate = fumarate + L-arginine [RHEA:24020]

Pathway: L-arginine biosynthesis (amino-acid biosynthesis) in Oxalicibacterium solurbis.
